Organism: Gallus gallus

Receptors in cell-cell communication lists:
1. CD44: listed by ConnectomeDB2025; inferred from the human pair; PMID 10037743, 26181364
2. MET: listed by ConnectomeDB2025; inferred from the human pair; PMID 15167892, 1655405, 1846706, 18495663, 19433454, 22689693
3. NRP1 (Neuropilin-1): listed by ConnectomeDB2025; inferred from the human pair; PMID 15695515, 18065694
4. NRP2: listed by ConnectomeDB2025; inferred from the human pair; PMID 18065694
5. SDC1: listed by ConnectomeDB2025; inferred from the human pair; PMID 11830493

Ligand: HGF